One subsystem of EMBL GEMs Paenibacillus swuensis DY6, a genome-scale metabolic model of Paenibacillus swuensis DY6: 8 reactions and 5 genes.
The model file names no subsystems; reactions are grouped by the subsystem or pathway that their identifiers have in BiGG, VMH, KEGG or MetaCyc, so a group may be only a fragment of its pathway.

1. Acetate kinase, EC 2.7.2.15
   Acetate + ATP ⇌ Acetyl phosphate + ADP  (cytosol)
   Genes: WP_068609155.1

2. Acetyl-CoA synthetase, EC 6.2.1.1
   Acetate + ATP + CoA → Acetyl-CoA + AMP + Diphosphate  (cytosol)
   Genes: WP_068608124.1

3. Acetaldehyde dehydrogenase (acetylating), EC 1.2.1.10
   Acetaldehyde + CoA + NAD+ ⇌ Acetyl-CoA + H+ + NADH  (cytosol)
   Genes: WP_068604963.1

4. Aldose reductase (acetol)
   Acetol + H+ + NADPH → (S)-Propane-1,2-diol + NADP+  (cytosol)

5. D-lactate dehydrogenase, EC 1.1.1.28
   D-Lactate + NAD+ ⇌ H+ + NADH + Pyruvate  (cytosol)
   Genes: WP_068606146.1

6. Pyruvate Oxidase (2)
   H+ + H2O + 1.5 O2 + Phosphate + Pyruvate → Acetyl phosphate + CO2 + 2 Hydrogen peroxide  (cytosol)
   Genes: WP_068609991.1

7. Alcohol dehydrogenase  reverse rxn  acetaldehyde   ethanol, EC 1.1.1.71
   Acetaldehyde + H+ + NADH → Ethanol + NAD+  (cytosol)
   Genes: WP_068604963.1

8. Alcohol dehydrogenase (ethanol), EC 1.1.1.71
   Ethanol + NAD+ ⇌ Acetaldehyde + H+ + NADH  (cytosol)
   Genes: WP_068604963.1

Subsystem: Pyruvate metabolism